Path2Models BMID000000140790: Styrene degradation
Organism: Brucella suis biovar 1 (strain 1330)
2 reactions and 2 genes.
The model assigns no subsystems; reactions are grouped by the KEGG pathway of their KEGG reaction, so a group may be only a fragment of its pathway. Arrows are two-way because the pipeline did not curate directions.

reaction | equation | compartment | EC | gene rule | PMID
MNXR706_i: 2-phenylacetamide amidohydrolase | H(+) + H2O + 2-phenylacetamide <-> H(+) + NH4(+) + phenylacetate | intracellular | 3.5.1.4 | BR_RS10525 [BRA0099] or BR_RS15215 [BRA1103] | -
MNXR55043_i: R05551 | H2O + acrylamide <-> acrylate + NH4(+) | intracellular | 3.5.1.4, 3.5.1.49 | BR_RS10525 [BRA0099] or BR_RS15215 [BRA1103] | -